# Ubiquinone and other terpenoid-quinone biosynthesis - Thiomicrolovo subterrani
KEGG pathway tsub00130
Organism: Thiomicrolovo subterrani (Prokaryotes > Bacteria > Campylobacterota > Thiomicrolovo)
Genes are placed on KEGG's reference pathway by orthology. The organism may not use every step.
Only part of this genome's gene assignments is listed here.
Class: Metabolism > Metabolism of cofactors and vitamins

[Menaquinone biosynthesis, modified futalosine pathway (module M00931, partly present)]
(1) Chorismate => 3-[(1-Carboxyvinyl)oxy]benzoate. Reaction R10666.
(2) 3-[(1-Carboxyvinyl)oxy]benzoate => 6-Amino-6-deoxyfutalosine. S-Adenosyl-L-methionine + 3-[(1-Carboxyvinyl)oxy]benzoate + H2O <=> 6-Amino-6-deoxyfutalosine + L-Methionine + HCO3- (R10667, EC 2.5.1.120). Catalysed by aminodeoxyfutalosine synthase: mqnE (WCX49_11195).
(3) 6-Amino-6-deoxyfutalosine => Dehypoxanthine futalosine. Reaction R10668.
(4) Dehypoxanthine futalosine => Cyclic dehypoxanthine futalosine. Dehypoxanthine futalosine + S-Adenosyl-L-methionine <=> Cyclic dehypoxanthine futalosine + 5'-Deoxyadenosine + L-Methionine (R08588, EC 1.21.98.1). Catalysed by cyclic dehypoxanthinyl futalosine synthase: WCX49_10700.
(5) Cyclic dehypoxanthine futalosine => 1,4-Dihydroxy-6-naphthoate. Cyclic dehypoxanthine futalosine <=> 1,4-Dihydroxy-6-naphthoate + Glycerone (R08589, EC 4.1.99.29). Catalysed by 5,8-dihydroxy-2-naphthoate synthase: WCX49_00890.

[Further reactions]
4-Hydroxybenzoate + all-trans-Polyprenyl diphosphate => 4-Hydroxy-3-polyprenylbenzoate. all-trans-Polyprenyl diphosphate + 4-Hydroxybenzoate <=> 4-Hydroxy-3-polyprenylbenzoate + Diphosphate (R05000, EC 2.5.1.39). Catalysed by 4-hydroxybenzoate polyprenyltransferase: mqnP (WCX49_11375).
